A KEGG organism pathway
Organism: Arsenophonus apicola ArsBeeUS (Prokaryotes > Bacteria > Enterobacteria > Arsenophonus)
The steps and any description are KEGG's general ones. This genome's genes are matched to them by orthology.
Only part of this genome's gene assignments is listed here.

## Reaction sequence 1 (genes listed for only part of it)
Step 1: Acetyl-CoA + Oxaloacetate <=> Citrate. Citrate + CoA <=> Acetyl-CoA + H2O + Oxaloacetate (R00351, EC 2.3.3.1). Catalysed by citrate synthase: LDL57_10650.
Step 2: Citrate <=> cis-Aconitate. Reaction R01325.
Step 3: cis-Aconitate <=> Isocitrate. Reaction R01900.
Step 4: Isocitrate => Glyoxylate. Reaction R00479.
Step 5: Acetyl-CoA + Glyoxylate <=> (S)-Malate. (S)-Malate + CoA <=> Acetyl-CoA + H2O + Glyoxylate (R00472, EC 2.3.3.9). Catalysed by malate synthase: aceB (LDL57_14345).
Step 6: (S)-Malate <=> Oxaloacetate. (S)-Malate + NAD+ <=> Oxaloacetate + NADH + H+ (R00342, EC 1.1.1.37). Catalysed by malate dehydrogenase: mdh (LDL57_01285).

## Further reactions
2-Phosphoglycolate => Glycolate. 2-Phosphoglycolate + H2O <=> Glycolate + Orthophosphate (R01334, EC 3.1.3.18). Catalysed by phosphoglycolate phosphatase: LDL57_00170.
Hydrogen peroxide => Oxygen. 2 Hydrogen peroxide <=> Oxygen + 2 H2O (R00009, EC 1.11.1.6). Catalysed by catalase: LDL57_05445.
Glycine => L-Serine. 5,10-Methylenetetrahydrofolate + Glycine + H2O <=> Tetrahydrofolate + L-Serine (R00945, EC 2.1.2.1). Catalysed by glycine hydroxymethyltransferase: LDL57_04410.
Glycine => Ammonia. Glycine + Tetrahydrofolate + NAD+ <=> 5,10-Methylenetetrahydrofolate + Ammonia + CO2 + NADH + H+ (R01221, EC 1.4.1.27). Catalysed by dihydrolipoyl dehydrogenase: lpdA (LDL57_12010); glycine cleavage system T protein (aminomethyltransferase): gcvT (LDL57_11560).
Formate <=> CO2. Formate + NAD+ <=> H+ + CO2 + NADH (R00519, EC 1.17.1.9). Catalysed by formate dehydrogenase major subunit: fdnG (LDL57_15460); formate dehydrogenase iron-sulfur subunit: fdxH (LDL57_15455); formate dehydrogenase subunit gamma: fdoI (LDL57_15440).
L-Glutamate => L-Glutamine. ATP + L-Glutamate + Ammonia <=> ADP + Orthophosphate + L-Glutamine (R00253, EC 6.3.1.2). Catalysed by glutamine synthetase: glnA (LDL57_00780).
Acetate => Acetyl-CoA. ATP + Acetate + CoA <=> AMP + Diphosphate + Acetyl-CoA (R00235, EC 6.2.1.1). Catalysed by acetyl-CoA synthetase: acs (LDL57_00155).
4-Hydroxy-2-oxoglutarate <=> Pyruvate + Glyoxylate (R00470, EC 4.1.3.42). Catalysed by 2-dehydro-3-deoxyphosphogluconate aldolase / (4S)-4-hydroxy-2-oxoglutarate aldolase: LDL57_15330.
N-Formylderivatives => Formate. 10-Formyltetrahydrofolate + H2O <=> Formate + Tetrahydrofolate (R00944, EC 3.5.1.10). Catalysed by formyltetrahydrofolate deformylase: purU (LDL57_07645).

Name of this pathway: Glyoxylate and dicarboxylate metabolism - Arsenophonus apicola ArsBeeUS
KEGG pathway aet00630
Class: Metabolism > Carbohydrate metabolism
